5-phospho-alpha-D-ribose 1-diphosphate biosynthesis in Caballeronia arvi

Class: Metabolic intermediate biosynthesis. Proteins placed by automatic annotation (unreviewed entries).

Sub-pathway: 5-phospho-alpha-D-ribose 1-diphosphate from D-ribose 5-phosphate (route I)
Step 1 of 1: ribose-phosphate diphosphokinase (EC 2.7.6.1). Genes: prs (AWB74_02743, A0A158IN26)
  D-ribose 5-phosphate + ATP = 5-phospho-alpha-D-ribose 1-diphosphate + AMP + H(+) [RHEA:15609]

Sub-pathway: 5-phospho-alpha-D-ribose 1-diphosphate from D-ribose 5-phosphate (route II)
Step 3 of 3: ribose 1,5-bisphosphate phosphokinase (EC 2.7.4.23). Genes: phnN (AWB74_04712, A0A158K2Q2)
  alpha-D-ribose 1,5-bisphosphate + ATP = 5-phospho-alpha-D-ribose 1-diphosphate + ADP [RHEA:20109]
